A KEGG organism pathway
Organism: Methylophaga pinxianii (Prokaryotes > Bacteria > other Gammaproteobacteria > Methylophaga)
The steps and any description are KEGG's general ones. This genome's genes are matched to them by orthology.

[Reaction sequence 1]
1. L-Glutamate => L-Glutamyl-tRNA(Glu). tRNA(Glu) + L-Glutamate + ATP <=> L-Glutamyl-tRNA(Glu) + Diphosphate + AMP (R05578, EC 6.1.1.17). Catalysed by glutamyl-tRNA synthetase: gltX (LGT42_000010).
2. L-Glutamyl-tRNA(Glu) => (S)-4-Amino-5-oxopentanoate. L-Glutamyl-tRNA(Glu) + NADPH + H+ <=> (S)-4-Amino-5-oxopentanoate + tRNA(Glu) + NADP+ (R04109, EC 1.2.1.70). Catalysed by glutamyl-tRNA reductase: hemA (LGT42_000575).
3. (S)-4-Amino-5-oxopentanoate => 5-Aminolevulinate. 5-Aminolevulinate <=> (S)-4-Amino-5-oxopentanoate (R02272, EC 5.4.3.8). Catalysed by glutamate-1-semialdehyde 2,1-aminomutase: hemL (LGT42_004350).
4. 5-Aminolevulinate => Porphobilinogen. 2 5-Aminolevulinate <=> Porphobilinogen + 2 H2O (R00036, EC 4.2.1.24). Catalysed by porphobilinogen synthase: hemB (LGT42_005495).
5. Porphobilinogen => Hydroxymethylbilane. 4 Porphobilinogen + H2O <=> Hydroxymethylbilane + 4 Ammonia (R00084, EC 2.5.1.61). Catalysed by hydroxymethylbilane synthase: hemC (LGT42_002020).
6. Hydroxymethylbilane => Uroporphyrinogen III. Hydroxymethylbilane <=> Uroporphyrinogen III + H2O (R03165, EC 4.2.1.75). Catalysed by uroporphyrinogen-III synthase: LGT42_002025.
7. Uroporphyrinogen III => Coproporphyrinogen III. Uroporphyrinogen III <=> Coproporphyrinogen III + 4 CO2 (R03197, EC 4.1.1.37). Catalysed by uroporphyrinogen decarboxylase: hemE (LGT42_001705).
8. Coproporphyrinogen III => Protoporphyrinogen IX. Coproporphyrinogen III + Oxygen <=> Protoporphyrinogen IX + 2 CO2 + 2 H2O (R03220, EC 1.3.3.3). Catalysed by coproporphyrinogen III oxidase: hemF (LGT42_000585). Alternatively: Coproporphyrinogen III + 2 S-Adenosyl-L-methionine <=> Protoporphyrinogen IX + 2 CO2 + 2 L-Methionine + 2 5'-Deoxyadenosine (R06895, EC 1.3.98.3). Catalysed by oxygen-independent coproporphyrinogen III oxidase: hemN (LGT42_000610).
9. Protoporphyrinogen IX => Protoporphyrin. Protoporphyrinogen IX + 3 Acceptor <=> Protoporphyrin + 3 Reduced acceptor (R12605, EC 1.3.99.-). Catalysed by protoporphyrinogen IX oxidase: hemJ (LGT42_013330).
10. Protoporphyrin => Heme. Protoporphyrin + Fe2+ <=> Heme + 2 H+ (R00310, EC 4.98.1.1). Catalysed by protoporphyrin/coproporphyrin ferrochelatase: hemH (LGT42_004175).

[Reaction sequence 2]
1. Cob(II)yrinate a,c diamide => Adenosyl cobyrinate a,c diamide. 2 ATP + 2 Cob(II)yrinate a,c diamide + [Reduced NADPH---hemoprotein reductase] <=> 2 Triphosphate + 2 Adenosyl cobyrinate a,c diamide + [Oxidized NADPH---hemoprotein reductase] (R12184, EC 2.5.1.17). Catalysed by cob(I)alamin adenosyltransferase: cobO (LGT42_007200).
2. Adenosyl cobyrinate a,c diamide => Adenosyl cobyrinate hexaamide. Adenosyl cobyrinate a,c diamide + 4 L-Glutamine + 4 ATP + 4 H2O <=> Adenosyl cobyrinate hexaamide + 4 L-Glutamate + 4 Orthophosphate + 4 ADP (R05225, EC 6.3.5.10). Catalysed by adenosylcobyric acid synthase: LGT42_007220.
3. Adenosyl cobyrinate hexaamide => Adenosyl cobinamide. ATP + Adenosyl cobyrinate hexaamide + (R)-1-Aminopropan-2-ol <=> ADP + Orthophosphate + Adenosyl cobinamide (R07302, EC 6.3.1.10). Catalysed by cobalamin biosynthesis protein CobC: cobD (LGT42_007225); adenosylcobinamide-phosphate synthase: cbiB (LGT42_007230).
4. Adenosyl cobinamide => Adenosyl cobinamide phosphate. Adenosyl cobinamide + ATP <=> Adenosyl cobinamide phosphate + ADP (R05221, EC 2.7.1.156). Catalysed by adenosylcobinamide kinase / adenosylcobinamide-phosphate guanylyltransferase: cobU (LGT42_007215). Alternatively: Adenosyl cobinamide + GTP <=> Adenosyl cobinamide phosphate + GDP (R06558, EC 2.7.1.156). Catalysed by adenosylcobinamide kinase / adenosylcobinamide-phosphate guanylyltransferase: cobU.
Alternative to steps 3-4: Adenosyl cobyrinate hexaamide => Adenosyl cobinamide phosphate. Adenosyl cobyrinate hexaamide + D-1-Aminopropan-2-ol O-phosphate + ATP <=> Adenosyl cobinamide phosphate + ADP + Orthophosphate (R06529, EC 6.3.1.10). Catalysed by cobalamin biosynthesis protein CobC: cobD; adenosylcobinamide-phosphate synthase: cbiB.
5. Adenosyl cobinamide phosphate => Adenosine-GDP-cobinamide. Adenosyl cobinamide phosphate + GTP <=> Adenosine-GDP-cobinamide + Diphosphate (R05222, EC 2.7.7.62). Catalysed by adenosylcobinamide kinase / adenosylcobinamide-phosphate guanylyltransferase: cobU.
6. New starting compound: Dimethylbenzimidazole => N1-(5-Phospho-alpha-D-ribosyl)-5,6-dimethylbenzimidazole. Nicotinate D-ribonucleotide + Dimethylbenzimidazole <=> Nicotinate + N1-(5-Phospho-alpha-D-ribosyl)-5,6-dimethylbenzimidazole + H+ (R04148, EC 2.4.2.21). Catalysed by nicotinate-nucleotide--dimethylbenzimidazole phosphoribosyltransferase: cobT (LGT42_007210).
7. N1-(5-Phospho-alpha-D-ribosyl)-5,6-dimethylbenzimidazole => alpha-Ribazole. N1-(5-Phospho-alpha-D-ribosyl)-5,6-dimethylbenzimidazole + H2O <=> alpha-Ribazole + Orthophosphate (R04594, EC 3.1.3.73). Catalysed by alpha-ribazole phosphatase: LGT42_012235.
8. Adenosine-GDP-cobinamide + alpha-Ribazole => Cobamide coenzyme. Cobamide coenzyme + GMP <=> Adenosine-GDP-cobinamide + alpha-Ribazole (R05223, EC 2.7.8.26). Catalysed by adenosylcobinamide-GDP ribazoletransferase: LGT42_007205.

[Reaction sequence 3]
1. L-Glutamyl-tRNA(Glu) => (S)-4-Amino-5-oxopentanoate. Reaction R04109 (hemA), as in step 2 of reaction sequence 1.
2. (S)-4-Amino-5-oxopentanoate => 5-Aminolevulinate. Reaction R02272 (hemL), as in step 3 of reaction sequence 1.
3. 5-Aminolevulinate => Porphobilinogen. Reaction R00036 (hemB), as in step 4 of reaction sequence 1.
4. Porphobilinogen => Hydroxymethylbilane. Reaction R00084 (hemC), as in step 5 of reaction sequence 1.
5. Hydroxymethylbilane => Uroporphyrinogen III. Reaction R03165 (LGT42_002025), as in step 6 of reaction sequence 1.
6. Uroporphyrinogen III => Precorrin 2. 2 S-Adenosyl-L-methionine + Uroporphyrinogen III <=> 2 S-Adenosyl-L-homocysteine + Precorrin 2 (R03194, EC 2.1.1.107). Catalysed by uroporphyrin-III C-methyltransferase / precorrin-2 dehydrogenase / sirohydrochlorin ferrochelatase: cysG (LGT42_010485); uroporphyrin-III C-methyltransferase: LGT42_002030.
7. Precorrin 2 => Sirohydrochlorin. Precorrin 2 + NAD+ <=> Sirohydrochlorin + NADH + H+ (R03947, EC 1.3.1.76). Catalysed by uroporphyrin-III C-methyltransferase / precorrin-2 dehydrogenase / sirohydrochlorin ferrochelatase: cysG.
8. Sirohydrochlorin => Siroheme. Siroheme + 2 H+ <=> Fe2+ + Sirohydrochlorin (R02864, EC 4.99.1.4). Catalysed by uroporphyrin-III C-methyltransferase / precorrin-2 dehydrogenase / sirohydrochlorin ferrochelatase: cysG.

[Further reactions]
Cobyrinate => Cob(II)yrinate a,c diamide. Cobyrinate + 2 L-Glutamine + 2 ATP + 2 H2O <=> Cob(II)yrinate a,c diamide + 2 L-Glutamate + 2 ADP + 2 Orthophosphate (R05815, EC 6.3.5.11). Catalysed by cobyrinic acid a,c-diamide synthase: LGT42_007240.
Hydrogenobyrinate => Hydrogenobyrinate a,c diamide. Hydrogenobyrinate + 2 L-Glutamine + 2 ATP + 2 H2O <=> Hydrogenobyrinate a,c diamide + 2 Orthophosphate + 2 L-Glutamate + 2 ADP (R05224, EC 6.3.5.9). Catalysed by cobyrinic acid a,c-diamide synthase: LGT42_007240.
Hydrogenobyrinate a,c diamide => Cob(II)yrinate a,c diamide. Hydrogenobyrinate a,c diamide + Cobalt ion + ATP + H2O <=> Cob(II)yrinate a,c diamide + Orthophosphate + ADP + H+ (R05227, EC 6.6.1.2). Catalysed by cobaltochelatase CobN: LGT42_008655; cobaltochelatase CobS: LGT42_014880.
Coproporphyrin III => Fe-coproporphyrin III. Fe-coproporphyrin III + 2 H+ <=> Coproporphyrin III + Fe2+ (R11329, EC 4.99.1.9). Catalysed by protoporphyrin/coproporphyrin ferrochelatase: hemH.
Cob(I)yrinate a,c diamide => Adenosyl cobyrinate a,c diamide. Cob(I)yrinate a,c diamide + ATP <=> Adenosyl cobyrinate a,c diamide + Triphosphate (R05220, EC 2.5.1.17). Catalysed by cob(I)alamin adenosyltransferase: cobO.
Uroporphyrinogen I => Coproporphyrinogen I. Uroporphyrinogen I <=> Coproporphyrinogen I + 4 CO2 (R04972, EC 4.1.1.37). Catalysed by uroporphyrinogen decarboxylase: hemE.
Fe2+ => Fe3+. Oxygen + 4 Fe2+ + 4 H+ <=> 4 Fe3+ + 2 H2O (R00078, EC 1.16.3.1). Catalysed by bacterioferritin: bfr (LGT42_001835), bfr (LGT42_011000).
Heme => Biliverdin-IX-delta + Fe2+. Heme + 3 Reduced acceptor + 3 Oxygen <=> Biliverdin-IX-delta + CO + Fe2+ + 3 Acceptor + 3 H2O (R11816, EC 1.14.99.58). Catalysed by heme oxygenase (biliverdin-IX-beta and delta-forming): LGT42_002950.
Heme => Biliverdin-IX-beta + Fe2+. Heme + 3 Reduced acceptor + 3 Oxygen <=> Biliverdin-IX-beta + CO + Fe2+ + 3 Acceptor + 3 H2O (R11817, EC 1.14.99.58). Catalysed by heme oxygenase (biliverdin-IX-beta and delta-forming): LGT42_002950.
Cob(I)alamin => Cobamide coenzyme. ATP + Cob(I)alamin <=> Triphosphate + Cobamide coenzyme (R01492, EC 2.5.1.17). Catalysed by cob(I)alamin adenosyltransferase: cobO.
Cobinamide => Adenosyl cobinamide. ATP + Cobinamide <=> Triphosphate + Adenosyl cobinamide (R07268, EC 2.5.1.17). Catalysed by cob(I)alamin adenosyltransferase: cobO.

Name of this pathway: Porphyrin metabolism - Methylophaga pinxianii
KEGG pathway mpin00860
Class: Metabolism > Metabolism of cofactors and vitamins

[Modules complete in this genome]
Heme biosynthesis, plants and bacteria, glutamate => heme (M00121)
Cobalamin biosynthesis, cobyrinate a,c-diamide => cobalamin (M00122)
Siroheme biosynthesis, glutamyl-tRNA => siroheme (M00846)
